Organism: Zhengella mangrovi. Proteins placed by automatic annotation (unreviewed entries).

Sub-pathway: AMP from ADP
Step 1 of 1: adenylate kinase (EC 2.7.4.3). Genes: adk (CSC94_21010, A0A2G1QHK7)
  AMP + ATP = 2 ADP [RHEA:12973]

Sub-pathway: AMP from adenine
Step 1 of 1: adenine phosphoribosyltransferase (EC 2.4.2.7). Genes: apt (CSC94_10010, A0A2G1QPC7)
  AMP + diphosphate = 5-phospho-alpha-D-ribose 1-diphosphate + adenine [RHEA:16609]

Pathway: AMP biosynthesis via salvage pathway (purine metabolism) in Zhengella mangrovi.
